L-lysine biosynthesis via DAP pathway in Cribrihabitans marinus

Class: Amino-acid biosynthesis. Proteins placed by automatic annotation (unreviewed entries).

Sub-pathway: (S)-tetrahydrodipicolinate from L-aspartate
Step 1 of 4: aspartate kinase (EC 2.7.2.4). Genes: SAMN05444007_106130 (A0A1H7AQT7)
  L-aspartate + ATP = 4-phospho-L-aspartate + ADP [RHEA:23776]
Step 2 of 4: aspartate-semialdehyde dehydrogenase (EC 1.2.1.11). Genes: asd (SAMN05444007_107243, A0A1H7C6W9)
  L-aspartate 4-semialdehyde + phosphate + NADP(+) = 4-phospho-L-aspartate + NADPH + H(+) [RHEA:24284]
Step 3 of 4: 4-hydroxy-tetrahydrodipicolinate synthase (EC 4.3.3.7). Genes: dapA (SAMN05444007_107162, A0A1H7BTJ7)
  L-aspartate 4-semialdehyde + pyruvate = (2S,4S)-4-hydroxy-2,3,4,5-tetrahydrodipicolinate + H2O + H(+) [RHEA:34171]
Step 4 of 4: 4-hydroxy-tetrahydrodipicolinate reductase (EC 1.17.1.8). Genes: dapB (SAMN05444007_10480, A0A1H6XHZ5)
  (S)-2,3,4,5-tetrahydrodipicolinate + NADP(+) + H2O = (2S,4S)-4-hydroxy-2,3,4,5-tetrahydrodipicolinate + NADPH + H(+) [RHEA:35331]
  (S)-2,3,4,5-tetrahydrodipicolinate + NAD(+) + H2O = (2S,4S)-4-hydroxy-2,3,4,5-tetrahydrodipicolinate + NADH + H(+) [RHEA:35323]

Sub-pathway: LL-2,6-diaminopimelate from (S)-tetrahydrodipicolinate (succinylase route)
Step 1 of 3: 2,3,4,5-tetrahydropyridine-2,6-dicarboxylate N-succinyltransferase (EC 2.3.1.117). Genes: dapD (SAMN05444007_104181, A0A1H6XUF1)
  (S)-2,3,4,5-tetrahydrodipicolinate + succinyl-CoA + H2O = (S)-2-succinylamino-6-oxoheptanedioate + CoA [RHEA:17325]
Step 3 of 3: succinyl-diaminopimelate desuccinylase (EC 3.5.1.18). Genes: dapE (SAMN05444007_104178, A0A1H6XWL0)
  N-succinyl-(2S,6S)-2,6-diaminopimelate + H2O = (2S,6S)-2,6-diaminopimelate + succinate [RHEA:22608]

Sub-pathway: DL-2,6-diaminopimelate from LL-2,6-diaminopimelate
Step 1 of 1: diaminopimelate epimerase (EC 5.1.1.7). Genes: dapF (SAMN05444007_11195, A0A1H7DM26)
  (2S,6S)-2,6-diaminopimelate = meso-2,6-diaminopimelate [RHEA:15393]

Sub-pathway: L-lysine from DL-2,6-diaminopimelate
Step 1 of 1: diaminopimelate decarboxylase (EC 4.1.1.20). Genes: lysA (SAMN05444007_10892, A0A1H7CFV8)
  meso-2,6-diaminopimelate + H(+) = L-lysine + CO2 [RHEA:15101]
